A KEGG organism pathway
Organism: Burkholderia contaminans (Prokaryotes > Bacteria > Betaproteobacteria > Burkholderia)
Derived from the reference map by orthology, which does not show that the pathway is active here.

Reaction sequence 1 (genes listed for only part of it)
1. D-Erythrose 4-phosphate <=> 4-Phospho-D-erythronate. Reaction R01825. No gene is listed for this step.
2. 4-Phospho-D-erythronate <=> 2-Oxo-3-hydroxy-4-phosphobutanoate. Reaction R04210. No gene is listed for this step.
3. 2-Oxo-3-hydroxy-4-phosphobutanoate <=> O-Phospho-4-hydroxy-L-threonine. O-Phospho-4-hydroxy-L-threonine + 2-Oxoglutarate <=> 2-Oxo-3-hydroxy-4-phosphobutanoate + L-Glutamate (R05085, EC 2.6.1.52). Catalysed by phosphoserine aminotransferase: NL30_10445.
4. O-Phospho-4-hydroxy-L-threonine => 2-Amino-3-oxo-4-phosphonooxybutyrate. O-Phospho-4-hydroxy-L-threonine + NAD+ <=> 2-Amino-3-oxo-4-phosphonooxybutyrate + NADH + H+ (R05681, EC 1.1.1.262). Catalysed by 4-hydroxythreonine-4-phosphate dehydrogenase: NL30_24955, pdxA (NL30_26630).
5. 2-Amino-3-oxo-4-phosphonooxybutyrate => 3-Amino-2-oxopropyl phosphate. 2-Amino-3-oxo-4-phosphonooxybutyrate <=> 3-Amino-2-oxopropyl phosphate + CO2 (R07406, EC 1.1.1.262). Catalysed by 4-hydroxythreonine-4-phosphate dehydrogenase: NL30_24955, pdxA.
6. 3-Amino-2-oxopropyl phosphate => Pyridoxine phosphate. 3-Amino-2-oxopropyl phosphate + 1-Deoxy-D-xylulose 5-phosphate <=> Pyridoxine phosphate + Orthophosphate + 2 H2O (R05838, EC 2.6.99.2). Catalysed by pyridoxine 5-phosphate synthase: NL30_09970.
7. Pyridoxine phosphate => Pyridoxal phosphate. Pyridoxine phosphate + Oxygen <=> Hydrogen peroxide + Pyridoxal phosphate (R00278, EC 1.4.3.5). Catalysed by pyridoxamine 5'-phosphate oxidase: NL30_23180, NL30_14375, NL30_25930.

Further reactions
- O-Phospho-4-hydroxy-L-threonine => 4-Hydroxy-L-threonine. O-Phospho-4-hydroxy-L-threonine + H2O <=> 4-Hydroxy-L-threonine + Orthophosphate (R05086, EC 4.2.3.1). Catalysed by threonine synthase: NL30_13565.
- Pyridoxine <=> Pyridoxal. Pyridoxine + NADP+ <=> Pyridoxal + NADPH + H+ (R01708, EC 1.1.1.65). Catalysed by pyridoxine 4-dehydrogenase: NL30_35790.
- Pyridoxal => Pyridoxal phosphate. ATP + Pyridoxal <=> ADP + Pyridoxal phosphate (R00174, EC 2.7.1.35). Catalysed by pyridoxine kinase: NL30_09800.
- Pyridoxine <=> Pyridoxal. Pyridoxine + Oxygen <=> Pyridoxal + Hydrogen peroxide (R01711, EC 1.4.3.5). Catalysed by pyridoxamine 5'-phosphate oxidase: NL30_23180, NL30_14375, NL30_25930.
- Pyridoxine => Pyridoxine phosphate. ATP + Pyridoxine <=> ADP + Pyridoxine phosphate (R01909, EC 2.7.1.35). Catalysed by pyridoxine kinase: NL30_09800.
- Pyridoxamine phosphate => Pyridoxal phosphate. Pyridoxamine phosphate + H2O + Oxygen <=> Pyridoxal phosphate + Ammonia + Hydrogen peroxide (R00277, EC 1.4.3.5). Catalysed by pyridoxamine 5'-phosphate oxidase: NL30_23180, NL30_14375, NL30_25930.
- Pyridoxamine <=> Pyridoxal. Pyridoxamine + H2O + Oxygen <=> Pyridoxal + Ammonia + Hydrogen peroxide (R01710, EC 1.4.3.5). Catalysed by pyridoxamine 5'-phosphate oxidase: NL30_23180, NL30_14375, NL30_25930.
- Pyridoxamine => Pyridoxamine phosphate. ATP + Pyridoxamine <=> ADP + Pyridoxamine phosphate (R02493, EC 2.7.1.35). Catalysed by pyridoxine kinase: NL30_09800.

The pathway described above: Vitamin B6 metabolism - Burkholderia contaminans
KEGG pathway bcon00750
Class: Metabolism > Metabolism of cofactors and vitamins
